A KEGG organism pathway
Organism: Acidovorax carolinensis NA2 (Prokaryotes > Bacteria > Betaproteobacteria > Acidovorax)
Genes are placed on KEGG's reference pathway by orthology. The organism may not use every step.

Genes
- CBP33_02115: molecular chaperone HtpG [K04079]
- CBP33_06160: molecular chaperone [K13993]
- CBP33_13270: heat-shock protein Hsp20 [K13993]

Name of this pathway: Protein processing in endoplasmic reticulum - Acidovorax carolinensis NA2
KEGG pathway acid04141
Class: Genetic Information Processing > Folding, sorting and degradation
